L-valine biosynthesis in Granulicatella adiacens ATCC 49175

Class: Amino-acid biosynthesis. Proteins placed by automatic annotation (unreviewed entries).

Sub-pathway: L-valine from pyruvate
Step 4 of 4: branched-chain-amino-acid transaminase (EC 2.6.1.42). Genes: ilvE (HMPREF0444_1044, C8NGJ9)
  L-valine + 2-oxoglutarate = 3-methyl-2-oxobutanoate + L-glutamate [RHEA:24813]
  L-isoleucine + 2-oxoglutarate = (S)-3-methyl-2-oxopentanoate + L-glutamate [RHEA:24801]
  L-leucine + 2-oxoglutarate = 4-methyl-2-oxopentanoate + L-glutamate [RHEA:18321]
